Receptor: bmpr1ba
Organism: Danio rerio

Ligands in cell-cell communication lists:
bmp10: listed by ConnectomeDB2025; inferred from the human pair; PMID 16049014
bmp15: listed by ConnectomeDB2025; inferred from the human pair; PMID 12419820, 22294741
bmp2b: listed by ConnectomeDB2025; inferred from the human pair; PMID 10712517, 19735544, 19956691, 21702718, 7811286, 9748228, 9872992
bmp4: listed by ConnectomeDB2025; inferred from the human pair; PMID 11282024, 7811286, 8006002
bmp6: listed by ConnectomeDB2025; inferred from the human pair; PMID 10504300
gdf5: listed by ConnectomeDB2025; inferred from the human pair; PMID 11282024, 15569154, 19735544, 19956691, 8702914
gdf6a (Growth/differentiation factor 6-A): listed by ConnectomeDB2025; inferred from the human pair; PMID 16049014, 21702718, 9525338
gdf7: listed by ConnectomeDB2025; inferred from the human pair; PMID 16049014, 21702718